DNA replication in Zavarzinia compransoris

Class: Genetic information processing. Proteins placed by automatic annotation (unreviewed entries).

Member: ribonucleoside-diphosphate reductase (EC 1.17.4.1). Genes: DKG75_19980 (A0A317DUD1), DKG75_00450 (A0A317E8N0), DKG75_00445 (A0A317EAA5)
  a 2'-deoxyribonucleoside 5'-diphosphate + [thioredoxin]-disulfide + H2O = a ribonucleoside 5'-diphosphate + [thioredoxin]-dithiol [RHEA:23252]
